A KEGG organism pathway
Organism: Arvicola amphibius (Eurasian water vole) (Eukaryotes > Animals > Mammals > Rodents)
Derived from the reference map by orthology, which does not show that the pathway is active here.

[Genes]
* 119808171: heat shock cognate 71 kDa protein-like [K03283]
* Hspa8 (119809148): heat shock cognate 71 kDa protein [K03283]
* 119816023: heat shock cognate 71 kDa protein-like [K03283]
* 119822472: heat shock 70 kDa protein 1A [K03283]
* 119822473: heat shock 70 kDa protein 1-like [K03283]
* 119822478: heat shock 70 kDa protein 1A [K03283]
* 119822758: heat shock cognate 71 kDa protein-like [K03283]
* 119826334: heat shock cognate 71 kDa protein-like [K03283]
* Hspa6 (119827066): LOW QUALITY PROTEIN: heat shock 70 kDa protein 6 [K03283]
* 119802642: SNW domain-containing protein 1 [K06063]
* Snw1 (119818356): SNW domain-containing protein 1 [K06063]
* Ppie (119817807): peptidyl-prolyl isomerase E (cyclophilin E) [K09564; EC 5.2.1.8]
* 119813365: peptidyl-prolyl isomerase H (cyclophilin H) [K09567; EC 5.2.1.8]
* Ppih (119817884): peptidyl-prolyl isomerase H (cyclophilin H) [K09567; EC 5.2.1.8]
* Prpf19 (119803073): pre-mRNA-processing factor 19 [K10599; EC 2.3.2.27]
* Snrpb (119815685): small nuclear ribonucleoprotein B and B' [K11086]
* Snrpd1 (119815702): small nuclear ribonucleoprotein D1 [K11087]
* 119825900: small nuclear ribonucleoprotein D1 [K11087]
* Snrpd3 (119822407): small nuclear ribonucleoprotein D3 [K11088]
* Snrpa (119821442): U1 small nuclear ribonucleoprotein A [K11091]
* 119826601: U1 small nuclear ribonucleoprotein A [K11091]
* Snrpa1 (119802818): U2 small nuclear ribonucleoprotein A' [K11092]
* Snrnp70 (119802605): U1 small nuclear ribonucleoprotein 70kDa [K11093]
* Snrpb2 (119815715): U2 small nuclear ribonucleoprotein B'' [K11094]
* Snrpc (119823894): U1 small nuclear ribonucleoprotein C [K11095]
* 119824076: U1 small nuclear ribonucleoprotein C [K11095]
* 119809896: small nuclear ribonucleoprotein Sm D2-like [K11096]
* 119825247: small nuclear ribonucleoprotein Sm D2 [K11096]
* Snrpe (119827542): small nuclear ribonucleoprotein E [K11097]
* Snrpf (119803717): small nuclear ribonucleoprotein F [K11098]
* 119813615: small nuclear ribonucleoprotein F-like [K11098]
* Sart1 (119801578): U4\/U6.U5 tri-snRNP-associated protein 1 isoform X1 [K11984]
* Lsm2 (119822521): U6 snRNA-associated Sm-like protein LSm2 [K12621]
* Lsm3 (119806199): U6 snRNA-associated Sm-like protein LSm3 [K12622]
* Lsm4 (119812215): U6 snRNA-associated Sm-like protein LSm4 [K12623]
* Lsm5 (119807694): U6 snRNA-associated Sm-like protein LSm5 [K12624]
* Lsm6 (119801988): U6 snRNA-associated Sm-like protein LSm6 [K12625]
* Lsm7 (119822738): U6 snRNA-associated Sm-like protein LSm7 [K12626]
* Lsm8 (119808468): U6 snRNA-associated Sm-like protein LSm8 [K12627]
* Prpf4 (119817657): U4/U6 small nuclear ribonucleoprotein PRP4 [K12662]
* Ppil1 (119822542): peptidyl-prolyl cis-trans isomerase-like 1 [K12733; EC 5.2.1.8]
* 119805107: heterogeneous nuclear ribonucleoprotein A1-like [K12741]
* 119808915: heterogeneous nuclear ribonucleoprotein A3-like [K12741]
* Hnrnpa3 (119819249): heterogeneous nuclear ribonucleoprotein A3 isoform X1 [K12741]
* Hnrnpa1 (119823823): heterogeneous nuclear ribonucleoprotein A1 isoform X1 [K12741]
* 119827667: heterogeneous nuclear ribonucleoprotein A1-like [K12741]
* Ddx46 (119816613): ATP-dependent RNA helicase DDX46/PRP5 [K12811; EC 5.6.2.7]
* Ddx39b (119822482): ATP-dependent RNA helicase UAP56/SUB2 [K12812; EC 5.6.2.7]
* Dhx16 (119822965): pre-mRNA-splicing factor ATP-dependent RNA helicase DHX16 [K12813; EC 5.6.2.6]
* Dhx38 (119802154): pre-mRNA-splicing factor ATP-dependent RNA helicase DHX38/PRP16 [K12815; EC 5.6.2.6]
* Cdc40 (119821489): pre-mRNA-processing factor 17 [K12816]
* Prpf18 (119816510): pre-mRNA-splicing factor 18 [K12817]
* Dhx8 (119812560): ATP-dependent RNA helicase DHX8/PRP22 [K12818; EC 5.6.2.6]
* Slu7 (119813491): pre-mRNA-processing factor SLU7 [K12819]
* Dhx15 (119809856): pre-mRNA-splicing factor ATP-dependent RNA helicase DHX15/PRP43 [K12820; EC 5.6.2.6]
* Prpf40a (119819183): pre-mRNA-processing factor 40 [K12821]
* Prpf40b (119822421): pre-mRNA-processing factor 40 [K12821]
* Rbm25 (119818539): RNA-binding protein 25 [K12822]
* Ddx5 (119812788): probable ATP-dependent RNA helicase DDX5 [K12823; EC 5.6.2.7]
* Tcerg1 (119814188): transcription elongation regulator 1 [K12824]
* Sf3a1 (119810991): splicing factor 3A subunit 1 [K12825]
* Sf3a2 (119804541): splicing factor 3A subunit 2 [K12826]
* Sf3a3 (119817476): splicing factor 3A subunit 3 [K12827]
* Sf3b1 (119803892): splicing factor 3B subunit 1 isoform X1 [K12828]
* Sf3b2 (119802247): splicing factor 3B subunit 2 [K12829]
* Sf3b3 (119801915): splicing factor 3B subunit 3 [K12830]
* Sf3b4 (119801058): splicing factor 3B subunit 4 [K12831]
* Sf3b5 (119821316): splicing factor 3B subunit 5 [K12832]
* Sf3b6 (119807507): pre-mRNA branch site protein p14 [K12833]
* Phf5a (119823906): PHD finger-like domain-containing protein 5A [K12834]
* U2af1l4 (119821167): splicing factor U2AF 35 kDa subunit [K12836]
* U2af1 (119823176): splicing factor U2AF 35 kDa subunit [K12836]
* U2af2 (119820595): splicing factor U2AF 65 kDa subunit [K12837]
* Puf60 (119823412): poly(U)-binding-splicing factor PUF60 [K12838]
* Smndc1 (119820941): survival of motor neuron-related-splicing factor 30 [K12839]
* Rbm17 (119817987): splicing factor 45 [K12840]
* Cherp (119811780): calcium homeostasis endoplasmic reticulum protein [K12841]
* U2surp (119809031): U2-associated protein SR140 [K12842]
* Prpf3 (119801266): U4/U6 small nuclear ribonucleoprotein PRP3 [K12843]
* Prpf31 (119821539): U4/U6 small nuclear ribonucleoprotein PRP31 [K12844]
* 119805939: NHP2-like protein 1 [K12845]
* 119808226: NHP2-like protein 1 [K12845]
* 119810162: NHP2-like protein 1 [K12845]
* 119824385: NHP2-like protein 1 [K12845]
* Snrnp27 (119808350): U4/U6.U5 tri-snRNP-associated protein 3 [K12846]
* 119813222: U4/U6.U5 tri-snRNP-associated protein 3 [K12846]
* Usp39 (119807769): U4/U6.U5 tri-snRNP-associated protein 2 [K12847]
* Zmat2 (119814611): U4/U6.U5 tri-snRNP component SNU23 [K12848]
* Prpf38a (119817812): pre-mRNA-splicing factor 38A [K12849]
* Prpf38b (119800994): pre-mRNA-splicing factor 38B [K12850]
* Eftud2 (119812631): 116 kDa U5 small nuclear ribonucleoprotein component [K12852]
* Snrnp200 (119815451): pre-mRNA-splicing helicase BRR2 [K12854; EC 5.6.2.6]
* Prpf6 (119814142): pre-mRNA-processing factor 6 [K12855]
* Prpf8 (119812174): pre-mRNA-processing factor 8 [K12856]
* Snrnp40 (119816712): Prp8 binding protein [K12857]
* Ddx23 (119823910): ATP-dependent RNA helicase DDX23/PRP28 [K12858; EC 5.6.2.7]
* Txnl4a (119815026): U5 snRNP protein, DIM1 family [K12859]
* Cdc5l (119822233): pre-mRNA-splicing factor CDC5/CEF1 [K12860]
* Bcas2 (119801383): pre-mRNA-splicing factor SPF27 [K12861]
* Plrg1 (119826178): pleiotropic regulator 1 [K12862]
* Cwc15 (119810348): protein CWC15 [K12863]
* 119815800: protein CWC15 [K12863]
* Ctnnbl1 (119814502): beta-catenin-like protein 1 [K12864]
* Pqbp1 (119805054): polyglutamine-binding protein 1 [K12865]
* Wbp11 (119808032): WW domain-binding protein 11 [K12866]
* Xab2 (119824986): pre-mRNA-splicing factor SYF1 [K12867]
* Syf2 (119816845): pre-mRNA-splicing factor SYF2 [K12868]
* Crnkl1 (119814152): crooked neck-like protein 1 [K12869]
* 119808368: pre-mRNA-splicing factor ISY1 [K12870]
* 119808312: coiled-coil domain-containing protein 12 [K12871]
* Ccdc12 (119809542): coiled-coil domain-containing protein 12 [K12871]
* Rbm22 (119814528): pre-mRNA-splicing factor RBM22/SLT11 [K12872]
* Bud31 (119824724): bud site selection protein 31 [K12873]
* 119825735: bud site selection protein 31 [K12873]
* Aqr (119814836): intron-binding protein aquarius [K12874]
* Acin1 (119800513): apoptotic chromatin condensation inducer in the nucleus [K12875]
* Rbm8a (119801017): RNA-binding protein 8A [K12876]
* 119800701: protein mago nashi [K12877]
* Magohb (119807069): protein mago nashi [K12877]
* 119810293: protein mago nashi [K12877]
* Magoh (119817943): protein mago nashi [K12877]
* Thoc1 (119814024): THO complex subunit 1 [K12878]
* Thoc2 (119804615): THO complex subunit 2 [K12879]
* 119811481: THO complex subunit 2 [K12879]
* Thoc3 (119816600): THO complex subunit 3 [K12880]
* Alyref (119812941): THO complex subunit 4 [K12881]
* Ncbp1 (119826127): nuclear cap-binding protein subunit 1 [K12882]
* 119806357: nuclear cap-binding protein subunit 2 [K12883]
* Ncbp2 (119824570): nuclear cap-binding protein subunit 2 [K12883]
* Rbmx (119804700): heterogeneous nuclear ribonucleoprotein G [K12885]
* Hnrnpk (119817073): heterogeneous nuclear ribonucleoprotein K [K12886]
* Hnrnpm (119810158): heterogeneous nuclear ribonucleoprotein M [K12887]
* Hnrnpu (119827017): heterogeneous nuclear ribonucleoprotein U [K12888]
* Srsf1 (119811809): serine/arginine-rich splicing factor 1 [K12890]
* Srsf2 (119812924): serine/arginine-rich splicing factor 2/8 [K12891]
* 119807700: serine/arginine-rich splicing factor 3-like [K12892]
* Srsf6 (119815554): serine/arginine-rich splicing factor 4/5/6 [K12893]
* Srsf4 (119816171): serine/arginine-rich splicing factor 4/5/6 [K12893]
* Srsf5 (119819404): serine/arginine-rich splicing factor 4/5/6 [K12893]
* 119807803: serine/arginine-rich splicing factor 7 [K12896]
* Srsf7 (119807904): serine/arginine-rich splicing factor 7 [K12896]
* Tra2a (119806525): transformer-2 protein homolog alpha isoform X1 [K12897]
* 119812996: transformer-2 protein homolog alpha-like [K12897]
* 119815734: transformer-2 protein homolog beta-like [K12897]
* Tra2b (119824678): transformer-2 protein homolog beta isoform X1 [K12897]
* Srsf10 (119816267): serine/arginine-rich splicing factor 10 isoform X1 [K12900]
* Sf1 (119811623): splicing factor 1 [K13095]
* 119812907: RNA-binding protein FUS [K13098]
* 119823612: RNA-binding protein FUS [K13098]
* Fus (119824833): RNA-binding protein FUS isoform X1 [K13098]
* Gpkow (119805012): G patch domain and KOW motifs-containing protein [K13101]
* Bud13 (119810174): pre-mRNA-splicing factor CWC26 [K13106]
* 119817570: pre-mRNA-splicing factor CWC26 [K13106]
* Rbmx2 (119804819): RNA-binding motif protein, X-linked 2 [K13107]
* 119815505: RNA-binding motif protein, X-linked 2 [K13107]
* Snip1 (119817800): smad nuclear-interacting protein 1 [K13108]
* Thoc5 (119826917): THO complex subunit 5 [K13174]
* Thoc6 (119811897): THO complex subunit 6 [K13175]
* Thoc7 (119827475): THO complex subunit 7 [K13176]
* 119810985: U5 spliceosomal RNA [K14279]
* 119799635: U6 spliceosomal RNA [K14280]
* 119806007: U6 spliceosomal RNA [K14280]
* 119810879: U6 spliceosomal RNA [K14280]
* 119813765: U6 spliceosomal RNA [K14280]
* 119816008: U6 spliceosomal RNA [K14280]
* 119822118: U6 spliceosomal RNA [K14280]
* Casc3 (119813188): protein CASC3 [K14323]
* 119821297: serine/arginine-rich splicing factor 9 [K21123]
* Srsf9 (119824537): serine/arginine-rich splicing factor 9 [K21123]
* Cwc25 (119813307): pre-mRNA-splicing factor CWC25 [K28450]
* 119815861: splicing factor YJU2 [K28527]
* Yju2 (119821108): splicing factor YJU2 [K28527]

This pathway is Spliceosome - Arvicola amphibius (Eurasian water vole).
KEGG pathway aamp03040
Class: Genetic Information Processing > Transcription
